One subsystem of Path2Models BMID000000141163, a genome-scale metabolic model of Serratia plymuthica (strain AS9): 17 reactions and 18 genes.
The model assigns no subsystems; reactions are grouped by the KEGG pathway of their KEGG reaction, so a group may be only a fragment of its pathway. Arrows are two-way because the pipeline did not curate directions.

- 2 H(+) + succinate(2-) + NADPH <-> 4-oxobutanoate + H2O + NADP(+) in the intracellular. Succinate-semialdehyde:NADP+ oxidoreductase (EC 1.2.1.16, 1.2.1.79), encoded by SERAS9_RS06765 [SerAS9_1332] or SERAS9_RS12745 [SerAS9_2545] or SERAS9_RS22045 [SerAS9_4413].
- H(+) + H(+) + (3E)-5-oxopent-3-ene-1,2,5-tricarboxylate + NADPH <-> 5-Carboxymethyl-2-hydroxymuconic semialdehyde + H2O + NADP(+) in the intracellular. 5-carboxymethyl-2-hydroxymuconic-semialdehyde:NADP+ oxidoreductase (EC 1.1.1.312, 1.2.1.45), encoded by hpaE [SerAS9_0563].
- 2 H(+) + NADH(2-) + (3E)-5-oxopent-3-ene-1,2,5-tricarboxylate <-> 5-Carboxymethyl-2-hydroxymuconic semialdehyde + H2O + NAD(+) in the intracellular. 5-carboxymethyl-2-hydroxymuconic-semialdehyde:NAD+ oxidoreductase (EC 1.1.1.312, 1.2.1.45, 1.2.1.60), encoded by hpaE [SerAS9_0563].
- 2 H(+) + NADH(2-) + succinate(2-) <-> 4-oxobutanoate + H2O + NAD(+) in the intracellular. Succinate-semialdehyde:NAD+ oxidoreductase (EC 1.2.1.16, 1.2.1.24), encoded by SERAS9_RS06765 [SerAS9_1332] or SERAS9_RS12745 [SerAS9_2545] or SERAS9_RS22045 [SerAS9_4413].
- 3,4-dihydroxyphenylethyleneglycol + NAD(+) <-> H(+) + NADH(2-) + 3,4-dihydroxymandelaldehyde in the intracellular. 3,4-dihydroxyphenylethyleneglycol:NAD+ oxidoreductase (EC 1.1.1.1), encoded by SERAS9_RS07720 [SerAS9_1526] or adhP [SerAS9_2383] or adhE [SerAS9_2734].
- H2O + (3,4-dihydroxyphenyl)acetate + NAD(+) <-> H(+) + NADH(2-) + dioxygen + 4-hydroxyphenylacetate in the intracellular. 4-hydroxyphenylacetate,NADH:oxygen oxidoreductase (3-hydroxylating) (EC 1.14.14.9), encoded by hpaB [SerAS9_0570] or hpaC [SerAS9_0571].
- H2O + (3,4-dihydroxyphenyl)acetate + NAD(+) <-> H(+) + NADH(2-) + 3-hydroxyphenylacetate + dioxygen in the intracellular. 3-Hydroxyphenylacetate,NADH:oxygen oxidoreductase (3-hydroxylating) (EC 1.14.14.9), encoded by hpaB [SerAS9_0570] or hpaC [SerAS9_0571].
- CO(2) + homogentisate <-> 3-(4-hydroxyphenyl)pyruvate + dioxygen in the intracellular. 4-Hydroxyphenylpyruvate:oxygen oxidoreductase (hydroxylating,decarboxylating) (EC 1.13.11.27), encoded by SERAS9_RS12495 [SerAS9_2493].
- 2-oxoglutarate + L-tyrosine zwitterion <-> 3-(4-hydroxyphenyl)pyruvate + L-glutamate in the intracellular. L-tyrosine:2-oxoglutarate aminotransferase (EC 2.6.1.1, 2.6.1.5, 2.6.1.57, 2.6.1.9), encoded by hisC [SerAS9_1585] or hisC [SerAS9_2023] or SERAS9_RS15765 [SerAS9_3161] or SERAS9_RS22720 [SerAS9_4548].
- H(+) + H2O + dioxygen + L-tyrosine zwitterion <-> H(+) + NH4(+) + 3-(4-hydroxyphenyl)pyruvate + hydrogen peroxide in the intracellular. L-Tyrosine:oxygen oxidoreductase (deaminating) (EC 1.4.3.2), encoded by hisC [SerAS9_1585] or hisC [SerAS9_2023] or SERAS9_RS15765 [SerAS9_3161] or SERAS9_RS22720 [SerAS9_4548].
- pyruvate + L-tyrosine zwitterion <-> 3-(4-hydroxyphenyl)pyruvate + L-alanine zwitterion in the intracellular. L-tyrosine:pyruvate aminotransferase (EC 2.6.1.58), encoded by hisC [SerAS9_1585] or hisC [SerAS9_2023] or SERAS9_RS15765 [SerAS9_3161] or SERAS9_RS22720 [SerAS9_4548].
- 4-oxobutanoate + pyruvate <-> 4-hydroxy-2-ketopimelate in the intracellular. 4-hydroxy-2-oxo-heptandioate succinate semialdehyde-lyase (pyruvate-forming) (EC 4.1.2.-, 4.1.2.n4), encoded by hpaI [SerAS9_0567].
- 2-oxohept-3-enedioate + H2O <-> 4-hydroxy-2-ketopimelate in the intracellular. R04895 (EC 4.2.1.-), encoded by hpaH [SerAS9_0566].
- H2O + 2-Oxohept-3-enedioate <-> 4-hydroxy-2-ketopimelate in the intracellular. R04131 (EC 4.2.1.-), encoded by hpaH [SerAS9_0566].
- (3E)-5-oxopent-3-ene-1,2,5-tricarboxylate <-> 5-Carboxy-2-oxohept-3-enedioate in the intracellular. 5-Carboxymethyl-2-hydroxymuconate delta2,delta4-2-oxo,delta3-isomerase (EC 5.3.3.10), encoded by SERAS9_RS02885 [SerAS9_0565].
- H(+) + 5-Carboxy-2-oxohept-3-enedioate <-> CO(2) + 2-oxohept-3-enedioate in the intracellular. 5-oxopent-3-ene-1,2,5-tricarboxylate carboxy-lyase (EC 4.1.1.68), encoded by SERAS9_RS02865 [SerAS9_0561] or SERAS9_RS02870 [SerAS9_0562].
- 2-oxohept-3-enedioate <-> 2-Oxohept-3-enedioate in the intracellular. R04134 (EC 5.3.3.-), encoded by SERAS9_RS02865 [SerAS9_0561] or SERAS9_RS02870 [SerAS9_0562].

Genes: SERAS9_RS12495, SERAS9_RS06765, SERAS9_RS12745, SERAS9_RS22045, SERAS9_RS07720, adhP, adhE, hpaB, hpaC, SERAS9_RS02885, SERAS9_RS02865, SERAS9_RS02870, hpaH, hpaI, hpaE, hisC, SERAS9_RS15765, SERAS9_RS22720

Subsystem: Tyrosine metabolism